Organism: Homo sapiens
Evidence: text mining, prediction, high-throughput screens or automatic expansion of pathway diagrams; not curated as such by hand

Text-mined or predicted regulation:
HIF1A (Hypoxia-inducible factor 1-alpha) regulates transcription of [this gene product] [HTRIdb, PAZAR, DoRothEA confidence D; PMID 19828020, 21447827]
E2F4 (Transcription factor E2F4) regulates transcription of [this gene product] [HTRIdb, PAZAR, DoRothEA confidence D; PMID 17531812]
Transcription factors without a cited paper, each regulates transcription of [this gene product]: CEBPA, CTCF, ETS1, FOS, FOXA1, FOXP1, GATA3, HNF4A, RUNX1, STAT1, TFAP2C [PAZAR, DoRothEA confidence D]; MYC [RegNetwork, TRED, DoRothEA confidence D]; SIX5, TCF4 [ENCODE-proximal]

Target: SNAPC3
Identifier: Q92966
Protein name: snRNA-activating protein complex subunit 3